Organism: Yersinia canariae. Proteins placed by automatic annotation (unreviewed entries).

Sub-pathway: pyridoxine 5'-phosphate from D-erythrose 4-phosphate
Step 1 of 5: erythrose-4-phosphate dehydrogenase (EC 1.2.1.72). Genes: epd (F0T03_17650, A0A857F2S9)
  D-erythrose 4-phosphate + NAD(+) + H2O = 4-phospho-D-erythronate + NADH + 2 H(+) [RHEA:12056]
Step 2 of 5: 4-phosphoerythronate dehydrogenase (EC 1.1.1.290). Genes: pdxB (F0T03_07490, A0A857EZ51)
  4-phospho-D-erythronate + NAD(+) = (R)-3-hydroxy-2-oxo-4-phosphooxybutanoate + NADH + H(+) [RHEA:18829]
Step 3 of 5: phosphoserine transaminase (EC 2.6.1.52). Genes: serC (F0T03_08510, A0A857EY72)
  O-phospho-L-serine + 2-oxoglutarate = 3-phosphooxypyruvate + L-glutamate [RHEA:14329]
  4-(phosphooxy)-L-threonine + 2-oxoglutarate = (R)-3-hydroxy-2-oxo-4-phosphooxybutanoate + L-glutamate [RHEA:16573]
Step 4 of 5: 4-hydroxythreonine-4-phosphate dehydrogenase (EC 1.1.1.262). Genes: pdxA (F0T03_03755, A0A857F4B9)
  4-(phosphooxy)-L-threonine + NAD(+) = 3-amino-2-oxopropyl phosphate + CO2 + NADH [RHEA:32275]
Step 5 of 5: pyridoxine 5'-phosphate synthase (EC 2.6.99.2). Genes: pdxJ (F0T03_05575, A0A857EWA7)
  3-amino-2-oxopropyl phosphate + 1-deoxy-D-xylulose 5-phosphate = pyridoxine 5'-phosphate + phosphate + 2 H2O + H(+) [RHEA:15265]

Pathway: pyridoxine 5'-phosphate biosynthesis (cofactor biosynthesis) in Yersinia canariae.
